Cell wall organisation > hemicellulose > xyloglucan > modification and degradation > xyloglucan endotransglucosylase/hydrolase
Dioscorea dumetorum, MapMan bin assignment (PLAZA 5.0)

Identifier: 21.2.1.2.6
Parent bin: Cell wall organisation > hemicellulose > xyloglucan > modification and degradation

Genes assigned to this bin (1):
- DDU407G0340
